Lysine biosynthesis in Lelliottia amnigena
Subsystem of Lelliottia_amnigena_S13_bc13_testmultiplegenomes (TheMEMOLab/SalmonMicrobialGenomeAtlas_SMGA), a genome-scale metabolic model of Lelliottia amnigena. It holds 12 reactions and 11 genes.
The model file names no subsystems; reactions are grouped by the subsystem or pathway that their identifiers have in BiGG, VMH, KEGG or MetaCyc, so a group may be only a fragment of its pathway.

1. N Succinyl LL 2 6 diaminoheptanedioate amidohydrolase (R_rxn01973), EC 3.5.1.18
   H2O + N-Succinyl-LL-2,6-diaminoheptanedioate <-> Succinate + LL-2,6-Diaminoheptanedioate  (cytosol)
   Genes: Lelliottia_amnigena_S13_bc13__testmultiplegenomes.RAST.CDS.134

2. LL 2 6 Diaminoheptanedioate 2 epimerase (R_rxn01974), EC 5.1.1.7
   LL-2,6-Diaminoheptanedioate <-> 26dap_M  (cytosol)
   Genes: Lelliottia_amnigena_S13_bc13__testmultiplegenomes.RAST.CDS.4077 or Lelliottia_amnigena_S13_bc13__testmultiplegenomes.RAST.CDS.4076

3. meso 2 6 diaminoheptanedioate carboxy lyase L lysine forming (R_rxn00313), EC 4.1.1.20
   H+ + 26dap_M -> CO2 + L-Lysine  (cytosol)
   Genes: Lelliottia_amnigena_S13_bc13__testmultiplegenomes.RAST.CDS.4904

4. UDP N acetylmuramoyl L alanyl D glutamate L meso 2 6 diaminoheptanedioate gamma ligase ADP forming (R_rxn02011), EC 6.3.2.13
   ATP + 26dap_M + UDP-N-acetylmuramoyl-L-alanyl-D-glutamate -> H+ + ADP + Phosphate + UDP-N-acetylmuramoyl-L-alanyl-D-gamma-glutamyl-meso-2,6-diaminopimelate  (cytosol)
   Genes: Lelliottia_amnigena_S13_bc13__testmultiplegenomes.RAST.CDS.3126

5. UDP N acetylmuramoyl L alanyl D glutamyl meso 2 6 diaminoheptanedioate D alanyl D alanine ligaseADP forming (R_rxn03164), EC 6.3.2.10, 6.3.2.15
   ATP + D-Alanyl-D-alanine + UDP-N-acetylmuramoyl-L-alanyl-D-gamma-glutamyl-meso-2,6-diaminopimelate -> H+ + ADP + Phosphate + UDP-N-acetylmuramoyl-L-alanyl-D-glutamyl-meso-2,6-diaminopimeloyl-D-alanyl-D-alanine  (cytosol)
   Genes: Lelliottia_amnigena_S13_bc13__testmultiplegenomes.RAST.CDS.3125

6. R04336 (R_rxn03012), EC 3.5.99.-
   l2a6o -> H2O + H+ + 2,3,4,5-Tetrahydrodipicolinate  (cytosol)
   Genes: unknown gene

7. 2 3 4 5 Tetrahydrodipicolinate NADP plus oxidoreductase (R_rxn02929), EC 1.3.1.26
   NADP+ + 2,3,4,5-Tetrahydrodipicolinate <-> H+ + NADPH + 2,3-Dihydrodipicolinate  (cytosol)
   Genes: Lelliottia_amnigena_S13_bc13__testmultiplegenomes.RAST.CDS.3174

8. 2 3 4 5 tetrahydrodipicolinate NAD plus 4 oxidoreductase (R_rxn39451), EC 1.17.1.8
   H2O + NAD+ + 2,3,4,5-Tetrahydrodipicolinate <-> H+ + NADH + 2,3-Dihydrodipicolinate  (cytosol)
   Genes: Lelliottia_amnigena_S13_bc13__testmultiplegenomes.RAST.CDS.3174

9. 2 3 4 5 tetrahydrodipicolinate NADP plus 4 oxidoreductase (R_rxn39452)
   H2O + NADP+ + 2,3,4,5-Tetrahydrodipicolinate <-> H+ + NADPH + 2,3-Dihydrodipicolinate  (cytosol)
   Genes: Lelliottia_amnigena_S13_bc13__testmultiplegenomes.RAST.CDS.3174

10. L aspartate 4 semialdehyde hydro lyase adding pyruvate and cyclizing 2S 4S 4 hydroxy 2 3 4 5 tetrahydrodipicolinate forming (R_rxn40037), EC 4.3.3.7
   Pyruvate + L-Aspartate 4-semialdehyde <-> H2O + H+ + 2,3-Dihydrodipicolinate  (cytosol)
   Genes: Lelliottia_amnigena_S13_bc13__testmultiplegenomes.RAST.CDS.123

11. Succinyl CoA 2 3 4 5 tetrahydropyridine 2 6 dicarboxylate N succinyltransferase (R_rxn03031), EC 2.3.1.117
   H2O + Succinyl-CoA + 2,3,4,5-Tetrahydrodipicolinate -> CoA + N-Succinyl-2-L-amino-6-oxoheptanedioate  (cytosol)
   Genes: Lelliottia_amnigena_S13_bc13__testmultiplegenomes.RAST.CDS.3045 or Lelliottia_amnigena_S13_bc13__testmultiplegenomes.RAST.CDS.3044

12. N Succinyl L 2 6 diaminoheptanedioate 2 oxoglutarate amino transferase (R_rxn03087), EC 2.6.1.17
   2-Oxoglutarate + N-Succinyl-LL-2,6-diaminoheptanedioate <-> L-Glutamate + N-Succinyl-2-L-amino-6-oxoheptanedioate  (cytosol)
   Genes: Lelliottia_amnigena_S13_bc13__testmultiplegenomes.RAST.CDS.4311

Genes: Lelliottia_amnigena_S13_bc13__testmultiplegenomes.RAST.CDS.4904, Lelliottia_amnigena_S13_bc13__testmultiplegenomes.RAST.CDS.134, Lelliottia_amnigena_S13_bc13__testmultiplegenomes.RAST.CDS.4077, Lelliottia_amnigena_S13_bc13__testmultiplegenomes.RAST.CDS.4076, Lelliottia_amnigena_S13_bc13__testmultiplegenomes.RAST.CDS.3126, Lelliottia_amnigena_S13_bc13__testmultiplegenomes.RAST.CDS.3174, Lelliottia_amnigena_S13_bc13__testmultiplegenomes.RAST.CDS.3045, Lelliottia_amnigena_S13_bc13__testmultiplegenomes.RAST.CDS.3044, Lelliottia_amnigena_S13_bc13__testmultiplegenomes.RAST.CDS.4311, Lelliottia_amnigena_S13_bc13__testmultiplegenomes.RAST.CDS.3125, Lelliottia_amnigena_S13_bc13__testmultiplegenomes.RAST.CDS.123